AGORA2 Subdoligranulum variabile DSM 15176: NAD metabolism
Organism: Subdoligranulum variabile DSM 15176
11 reactions and 16 genes.

1. NAD Kinase, EC 2.7.1.23
   ATP + Nicotinamide adenine dinucleotide => ADP + proton + Nicotinamide adenine dinucleotide phosphate  (cytosol)
   Genes: 411471.5.peg.3728 or 411471.5.peg.703

2. NAD kinase (dTTP), EC 2.7.1.23
   dTTP + Nicotinamide adenine dinucleotide => dTDP + proton + Nicotinamide adenine dinucleotide phosphate  (cytosol)
   Genes: 411471.5.peg.3728 or 411471.5.peg.703

3. nicotinamide-nucleotide adenylyltransferase, EC 2.7.7.1, 2.7.7.18
   ATP + proton + NMN => Nicotinamide adenine dinucleotide + Diphosphate  (cytosol)

4. Purine-Nucleoside Phosphorylase, EC 2.4.2.-, 2.4.2.1
   hydrogenphosphate + N-Ribosylnicotinamide <=> proton + Nicotinamide + alpha-D-Ribose 1-phosphate  (cytosol)
   Genes: 411471.5.peg.1047 or 411471.5.peg.3930 or 411471.5.peg.4220 or 411471.5.peg.501

5. nicotinamidase, EC 3.5.1.19
   Water + Nicotinamide => Nicotinate + Ammonium  (cytosol)
   Genes: 411471.5.peg.2655 or 411471.5.peg.3394

6. NAPRTase, EC 2.4.2.11
   proton + Nicotinate + 5-Phospho-alpha-D-ribose 1-diphosphate => Nicotinate D-ribonucleotide + Diphosphate  (cytosol)
   Genes: 411471.5.peg.3994 or 411471.5.peg.432

7. Nicotinate-Nucleotide Adenylyltransferase, EC 2.7.7.1, 2.7.7.18
   ATP + proton + Nicotinate D-ribonucleotide => Deamino-NAD+ + Diphosphate  (cytosol)
   Genes: 411471.5.peg.5008 or 411471.5.peg.895

8. NAD synthase (nh3), EC 6.3.1.5, 6.3.5.1
   ATP + Deamino-NAD+ + Ammonium => AMP + proton + Nicotinamide adenine dinucleotide + Diphosphate  (cytosol)
   Genes: 411471.5.peg.3704 or 411471.5.peg.727

9. NAD Synthase (Glutamine-Hydrolysing), EC 6.3.5.1
   ATP + Deamino-NAD+ + L-glutamine + Water => AMP + L-glutamate + proton + Nicotinamide adenine dinucleotide + Diphosphate  (cytosol)
   Genes: 411471.5.peg.3704 or 411471.5.peg.727

10. Nicotinate-nucleotide dimethylbenzimidazole phosphoribosyltransferase, EC 2.4.2.21
   5,6-Dimethylbenzimidazole + Nicotinate D-ribonucleotide => N1-(5-Phospho-alpha-D-ribosyl)-5,6-dimethylbenzimidazole + proton + Nicotinate  (cytosol)
   Genes: 411471.5.peg.1006 or 411471.5.peg.4179

11. nucleotide phosphatase, EC 2.4.2.1
   proton + Nicotinate + alpha-D-Ribose 1-phosphate <=> Nicotinate D-ribonucleoside + hydrogenphosphate  (cytosol)
   Genes: 411471.5.peg.1047 or 411471.5.peg.3930 or 411471.5.peg.4220 or 411471.5.peg.501

Genes: 411471.5.peg.3728, 411471.5.peg.703, 411471.5.peg.3704, 411471.5.peg.727, 411471.5.peg.3994, 411471.5.peg.432, 411471.5.peg.2655, 411471.5.peg.3394, 411471.5.peg.5008, 411471.5.peg.895, 411471.5.peg.1006, 411471.5.peg.4179, 411471.5.peg.1047, 411471.5.peg.3930, 411471.5.peg.4220, 411471.5.peg.501